# Glycosaminoglycan biosynthesis - heparan sulfate / heparin - Mirounga leonina (Southern elephant seal)
KEGG pathway mlx00534
Organism: Mirounga leonina (Southern elephant seal) (Eukaryotes > Animals > Mammals > Carnivora)
Projected from a reference pathway through KEGG orthologs, so not all of it need apply to this organism.
Class: Metabolism > Glycan biosynthesis and metabolism

Heparan sulfate (HS) and heparin (Hep) are glycosaminoglycans with repeating disaccharide units that consist of alternating residues of alpha-D-glucosamine (GlcN) and uronic acid, the latter being either beta-D-glucuronic acid (GlcA) or alpha-L-iduronic acid (IdoA). In these sugar residues, sulfation modification may be performed at various positions. Structural studies show that Hep possesses a higher degree of sulfation than HS. The biosynthesis of HS/Hep occurs with the addition of the first GlcNAc residue by EXTL3 glycosyltransferase after completion of tetrasaccharide linkage region attached to serine residue of a core protein. The chain polymeraization is then catalyzed by EXT1 and EXT2 transferases. As the chain polymerizes, HS/Hep undergoes a series of modification reactions including N-deacetylation, N-sulfation, epimerization, and subsequently O-sulfation. As final products of biosynthesis, HS is present in the form of hepran sulfate proteoglycan (HSPG) whereas Hep exists as a sugar chain without a core protein. The proteoglycan families with HS, as well as CS (chondroitin sulfate), DS (dermatan sulfate), and KS (keratan sulfate), are composed of two main types depending on the subcellular locations: cell membrane and extracellular matrix. HS/Hep has been shown to bind to a variety of molecules, such as growth factors, chemokines, morphogens, and extracellular matrix components.

Glycosaminoglycan biosynthesis, linkage tetrasaccharide (module M00057, complete in this genome):
Step 1: [Protein]-L-serine => (Xyl)1 (Ser)1. UDP-D-xylose + [Protein]-L-serine <=> UDP + G00154 (R05925, EC 2.4.2.26). Catalysed by protein xylosyltransferase: XYLT1 (118021868), XYLT2 (118024769).
Step 2: (Xyl)1 (Ser)1 => (Gal)1 (Xyl)1 (Ser)1. UDP-D-galactose + G00154 <=> UDP + G00155 (R05926, EC 2.4.1.133). Catalysed by xylosylprotein 4-beta-galactosyltransferase: B4GALT7 (118016526).
Step 3: (Gal)1 (Xyl)1 (Ser)1 => (Gal)2 (Xyl)1 (Ser)1. UDP-D-galactose + G00155 <=> UDP + G00156 (R05927, EC 2.4.1.134). Catalysed by galactosylxylosylprotein 3-beta-galactosyltransferase: B3GALT6 (118020133).
Step 4: (Gal)2 (Xyl)1 (Ser)1 => (Gal)2 (GlcA)1 (Xyl)1 (Ser)1. UDP-D-glucuronate + G00156 <=> UDP + G00157 (R05928, EC 2.4.1.135). Catalysed by galactosylgalactosylxylosylprotein 3-beta-glucuronosyltransferase 3: B3GAT3 (118015942).

Glycosaminoglycan biosynthesis, heparan sulfate backbone (module M00059, complete in this genome):
Step 1: (Gal)2 (GlcA)1 (Xyl)1 (Ser)1 => (Gal)2 (GlcA)1 (GlcNAc)1 (Xyl)1 (Ser)1. UDP-N-acetyl-D-glucosamine + G00157 <=> UDP + G00162 (R05930, EC 2.4.1.223). Catalysed by alpha-1,4-N-acetylglucosaminyltransferase EXTL2: EXTL2 (118019078); alpha-1,4-N-acetylglucosaminyltransferase EXTL3: EXTL3 (118022124).
Step 2: (Gal)2 (GlcA)1 (GlcNAc)1 (Xyl)1 (Ser)1 => (Gal)2 (GlcA)2 (GlcNAc)1 (Xyl)1 (Ser)1. UDP-D-glucuronate + G00162 <=> UDP + G00163 (R05935, EC 2.4.1.225). Catalysed by glucuronyl/N-acetylglucosaminyl transferase EXT1: EXT1 (118015150); glucuronyl/N-acetylglucosaminyl transferase EXT2: EXT2 (118015783).
Step 3: (Gal)2 (GlcA)2 (GlcNAc)1 (Xyl)1 (Ser)1 => (Gal)2 (GlcA)2 (GlcNAc)2 (Xyl)1 (Ser)1. UDP-N-acetyl-D-glucosamine + G00163 <=> UDP + G00164 (R05936, EC 2.4.1.224). Catalysed by alpha-1,4-N-acetylglucosaminyltransferase EXTL1: EXTL1 (118019850); alpha-1,4-N-acetylglucosaminyltransferase EXTL3: EXTL3.

Further reactions:
G00164 + UDP-D-glucuronate <=> G00165 + UDP (R10138, EC 2.4.1.225). Catalysed by glucuronyl/N-acetylglucosaminyl transferase EXT1: EXT1; glucuronyl/N-acetylglucosaminyl transferase EXT2: EXT2.
G00165 + UDP-N-acetyl-D-glucosamine <=> G13062 + UDP (R10139, EC 2.4.1.224). Catalysed by glucuronyl/N-acetylglucosaminyl transferase EXT1: EXT1; glucuronyl/N-acetylglucosaminyl transferase EXT2: EXT2.

Other genes on the map:
HS3ST1 (118010290): [heparan sulfate]-glucosamine 3-sulfotransferase 1 [K01024; EC 2.8.2.23]
GLCE (118003606): heparosan-N-sulfate-glucuronate 5-epimerase [K01793; EC 5.1.3.17]
HS2ST1 (118019189): heparan sulfate 2-O-sulfotransferase HS2ST1 [K02513; EC 2.8.2.-]
HS6ST1 (118012584): heparan sulfate 6-O-sulfotransferase HS6ST1 [K02514; EC 2.8.2.-]
NDST2 (118021677): heparan sulfate N-deacetylase/N-sulfotransferase NDST2 [K02577; EC 3.5.1.-, 2.8.2.8]
NDST3 (118027121): heparan sulfate N-deacetylase/N-sulfotransferase NDST3 [K02578; EC 3.5.1.-, 2.8.2.8]
118027114: heparan sulfate N-deacetylase/N-sulfotransferase NDST4 [K02579; EC 3.5.1.-, 2.8.2.8]
HS3ST2 (117999137): [heparan sulfate]-glucosamine 3-sulfotransferase 2 [K07808; EC 2.8.2.29]
HS3ST3A1 (118000090): [heparan sulfate]-glucosamine 3-sulfotransferase 3 [K07809; EC 2.8.2.30]
118000196: [heparan sulfate]-glucosamine 3-sulfotransferase 3 [K07809; EC 2.8.2.30]
HS6ST2 (118013124): heparan sulfate 6-O-sulfotransferase HS6ST2 [K08102; EC 2.8.2.-]
HS6ST3 (118009287): heparan sulfate 6-O-sulfotransferase HS6ST3 [K08103; EC 2.8.2.-]
HS3ST5 (118000557): [heparan sulfate]-glucosamine 3-sulfotransferase 5 [K08104; EC 2.8.2.23]

Modules complete in this genome:
Glycosaminoglycan biosynthesis, linkage tetrasaccharide (M00057)
Glycosaminoglycan biosynthesis, heparan sulfate backbone (M00059)
